Pathway: Galactose metabolism - Kosakonia calanthes
KEGG pathway kca00052
Organism: Kosakonia calanthes (Prokaryotes > Bacteria > Enterobacteria > Kosakonia)
Genes are placed on KEGG's reference pathway by orthology. The organism may not use every step.
Only part of this genome's gene assignments is listed here.
Class: Metabolism > Carbohydrate metabolism

Galactose degradation, Leloir pathway, galactose => alpha-D-glucose-1P (module M00632, complete in this genome):
(1) D-Galactose <=> alpha-D-Galactose (R10619, EC 5.1.3.3). Catalysed by aldose 1-epimerase: galM (AAEY27_15130).
(2) alpha-D-Galactose => alpha-D-Galactose 1-phosphate. ATP + alpha-D-Galactose <=> ADP + alpha-D-Galactose 1-phosphate (R01092, EC 2.7.1.6). Catalysed by galactokinase: galK (AAEY27_15125).
(3) alpha-D-Galactose 1-phosphate + UDP-glucose <=> UDP-alpha-D-galactose + D-Glucose 1-phosphate. UDP-glucose + alpha-D-Galactose 1-phosphate <=> D-Glucose 1-phosphate + UDP-alpha-D-galactose (R00955, EC 2.7.7.12). Catalysed by UDPglucose--hexose-1-phosphate uridylyltransferase: galT (AAEY27_15120).
(4) UDP-alpha-D-galactose <=> UDP-glucose. UDP-glucose <=> UDP-alpha-D-galactose (R00291, EC 5.1.3.2). Catalysed by UDP-glucose 4-epimerase: galE (AAEY27_15115).

Further reactions:
- D-Galactonate => 2-Dehydro-3-deoxy-D-galactonate. D-Galactonate <=> 2-Dehydro-3-deoxy-D-galactonate + H2O (R03033, EC 4.2.1.6). Catalysed by galactonate dehydratase: dgoD (AAEY27_00045).
- D-Tagatose 6-phosphate <=> D-Tagatose 1,6-bisphosphate. D-Tagatose 6-phosphate + ATP <=> D-Tagatose 1,6-bisphosphate + ADP (R03236, EC 2.7.1.11). Catalysed by 6-phosphofructokinase 1: pfkA (AAEY27_21710); 6-phosphofructokinase 2: pfkB (AAEY27_12735).
- D-Tagatose 1,6-bisphosphate <=> Glycerone phosphate + D-Glyceraldehyde 3-phosphate (R01069, EC 4.1.2.40). Catalysed by tagatose 1,6-diphosphate aldolase GatY/KbaY: kbaY (AAEY27_02920); D-tagatose-1,6-bisphosphate aldolase subunit GatZ/KbaZ: kbaZ (AAEY27_02950).
- D-Tagatose 6-phosphate <=> D-Tagatose 1,6-bisphosphate. CTP + D-Tagatose 6-phosphate <=> CDP + D-Tagatose 1,6-bisphosphate (R03237, EC 2.7.1.11). Catalysed by 6-phosphofructokinase 1: pfkA; 6-phosphofructokinase 2: pfkB.
- D-Tagatose 6-phosphate <=> D-Tagatose 1,6-bisphosphate. UTP + D-Tagatose 6-phosphate <=> UDP + D-Tagatose 1,6-bisphosphate (R03238, EC 2.7.1.11). Catalysed by 6-phosphofructokinase 1: pfkA; 6-phosphofructokinase 2: pfkB.
- D-Tagatose 6-phosphate <=> D-Tagatose 1,6-bisphosphate. ITP + D-Tagatose 6-phosphate <=> IDP + D-Tagatose 1,6-bisphosphate (R03239, EC 2.7.1.11). Catalysed by 6-phosphofructokinase 1: pfkA; 6-phosphofructokinase 2: pfkB.
- D-Galactose <=> D-Tagatose (R13545, EC 5.3.1.4). Catalysed by L-arabinose isomerase: araA (AAEY27_18390).
- alpha-D-Glucose <=> alpha-D-Glucose 6-phosphate. ATP + alpha-D-Glucose <=> ADP + alpha-D-Glucose 6-phosphate (R01786, EC 2.7.1.2). Catalysed by glucokinase: glk (AAEY27_07000).
- D-Glucose 1-phosphate <=> UDP-glucose. UTP + D-Glucose 1-phosphate <=> Diphosphate + UDP-glucose (R00289, EC 2.7.7.9). Catalysed by UTP--glucose-1-phosphate uridylyltransferase: galU (AAEY27_04440), galF (AAEY27_08210), galU (AAEY27_10570).
- D-Glucose 1-phosphate <=> alpha-D-Glucose 6-phosphate (R00959, EC 5.4.2.2). Catalysed by phosphoglucomutase: pgm (AAEY27_15365).
- N-Acetyl-D-galactosamine => N-Acetyl-D-galactosamine 6-phosphate. N-Acetyl-D-galactosamine + Protein N(pi)-phospho-L-histidine <=> N-Acetyl-D-galactosamine 6-phosphate + Protein histidine (R08366, EC 2.7.1.-). Catalysed by N-acetylgalactosamine PTS system EIIA component: agaF (AAEY27_02930); N-acetylgalactosamine PTS system EIIB component: agaV (AAEY27_02945); N-acetylgalactosamine PTS system EIIC component: agaW (AAEY27_02940); N-acetylgalactosamine PTS system EIID component: agaE (AAEY27_02935).
- D-Galactosamine => D-Galactosamine 6-phosphate. D-Galactosamine + Protein N(pi)-phospho-L-histidine <=> D-Galactosamine 6-phosphate + Protein histidine (R08367, EC 2.7.1.-). Catalysed by N-acetylgalactosamine PTS system EIIA component: agaF; galactosamine PTS system EIIB component: agaB (AAEY27_02915); galactosamine PTS system EIIC component: agaC (AAEY27_02910); galactosamine PTS system EIID component: agaD (AAEY27_02905).

Modules complete in this genome:
- Galactonate degradation, De Ley-Doudoroff pathway, galactonate => glycerate-3P (M00552)
- Galactose degradation, Leloir pathway, galactose => alpha-D-glucose-1P (M00632)
- UDP-Gal biosynthesis, Gal => UDP-Gal (M00554)
